Gluconeogenesis in Gracilibacillus halotolerans

Class: Carbohydrate biosynthesis. Proteins placed by automatic annotation (unreviewed entries).

Member: glucose-6-phosphate isomerase (EC 5.3.1.9). Genes: pgi (GGQ92_000002, A0A841RJ68)
  alpha-D-glucose 6-phosphate = beta-D-fructose 6-phosphate [RHEA:11816]
Member: triose-phosphate isomerase (EC 5.3.1.1). Genes: tpiA (GGQ92_002564, A0A841RT72)
  D-glyceraldehyde 3-phosphate = dihydroxyacetone phosphate [RHEA:18585]
